L-proline biosynthesis in Lysinibacter cavernae

Class: Amino-acid biosynthesis. Proteins placed by automatic annotation (unreviewed entries).

Sub-pathway: L-glutamate 5-semialdehyde from L-glutamate
Step 2 of 2: glutamate-5-semialdehyde dehydrogenase (EC 1.2.1.41). Genes: proA (FHX76_000606, A0A7X5QZB0)
  L-glutamate 5-semialdehyde + phosphate + NADP(+) = L-glutamyl 5-phosphate + NADPH + H(+) [RHEA:19541]

Sub-pathway: L-proline from L-glutamate 5-semialdehyde
Step 1 of 1: pyrroline-5-carboxylate reductase (EC 1.5.1.2). Genes: proC (FHX76_002336, A0A7X5R301)
  L-proline + NADP(+) = (S)-1-pyrroline-5-carboxylate + NADPH + 2 H(+) [RHEA:14109]
  L-proline + NAD(+) = (S)-1-pyrroline-5-carboxylate + NADH + 2 H(+) [RHEA:14105]
